Pathway: Glutathione metabolism - Janibacter melonis
KEGG pathway jme00480
Organism: Janibacter melonis (Prokaryotes > Bacteria > Actinomycetota > Janibacter)
Genes are placed on KEGG's reference pathway by orthology. The organism may not use every step.
Class: Metabolism > Metabolism of other amino acids

Glutathione biosynthesis, glutamate => glutathione (module M00118, partly present):
1) L-Glutamate => gamma-L-Glutamyl-L-cysteine. ATP + L-Glutamate + L-Cysteine <=> ADP + Orthophosphate + gamma-L-Glutamyl-L-cysteine (R00894, EC 6.3.2.2). Catalysed by glutamate---cysteine ligase / carboxylate-amine ligase: EEW87_011665.
2) gamma-L-Glutamyl-L-cysteine => Glutathione. ATP + gamma-L-Glutamyl-L-cysteine + Glycine <=> ADP + Orthophosphate + Glutathione (R00497, EC 6.3.2.3). Catalysed by glutathione synthase: EEW87_000200.

Further reactions:
* 5-Oxoproline => L-Glutamate. ATP + 5-Oxoproline + 2 H2O <=> ADP + Orthophosphate + L-Glutamate (R00251, EC 3.5.2.9). Catalysed by 5-oxoprolinase (ATP-hydrolysing) subunit A: pxpA (EEW87_001180).
* Glutathione => Cys-Gly + L-Glutamate. Glutathione + H2O <=> Cys-Gly + L-Glutamate (R00494, EC 3.4.19.13). Catalysed by gamma-glutamyltranspeptidase / glutathione hydrolase: EEW87_000345, ggt (EEW87_011035), EEW87_015040.
* Cys-Gly => Glycine + L-Cysteine. Cys-Gly + H2O <=> L-Cysteine + Glycine (R00899, EC 3.4.11.1, 3.4.11.2). Catalysed by leucyl aminopeptidase: EEW87_008710; aminopeptidase N: pepN (EEW87_004985), pepN (EEW87_012210).
* Glutathione + L-Amino acid => (5-L-Glutamyl)-L-amino acid + Cys-Gly. Glutathione + L-Amino acid <=> Cys-Gly + (5-L-Glutamyl)-L-amino acid (R01262, EC 2.3.2.2). Catalysed by gamma-glutamyltranspeptidase / glutathione hydrolase: EEW87_000345, ggt, EEW87_015040.
* R-S-Glutathione => R-S-Cysteinylglycine + L-Glutamate. R-S-Glutathione + H2O <=> R-S-Cysteinylglycine + L-Glutamate (R03916, EC 2.3.2.2). Catalysed by gamma-glutamyltranspeptidase / glutathione hydrolase: EEW87_000345, ggt, EEW87_015040.
* R-S-Cysteinylglycine => S-Substituted L-cysteine + Glycine. R-S-Cysteinylglycine + H2O <=> S-Substituted L-cysteine + Glycine (R04951, EC 3.4.11.1, 3.4.11.2). Catalysed by leucyl aminopeptidase: EEW87_008710; aminopeptidase N: pepN.
* NADP+ => NADPH. Isocitrate + NADP+ <=> 2-Oxoglutarate + CO2 + NADPH + H+ (R00267, EC 1.1.1.42). Catalysed by isocitrate dehydrogenase: EEW87_003570.
* NADP+ => NADPH. 6-Phospho-D-gluconate + NADP+ <=> D-Ribulose 5-phosphate + CO2 + NADPH + H+ (R01528, EC 1.1.1.44). Catalysed by 6-phosphogluconate dehydrogenase: gnd (EEW87_015325).
* NADP+ => NADPH. beta-D-Glucose 6-phosphate + NADP+ <=> D-Glucono-1,5-lactone 6-phosphate + NADPH + H+ (R02736, EC 1.1.1.363, 1.1.1.49). Catalysed by glucose-6-phosphate 1-dehydrogenase: EEW87_007025.
